AGORA2 Alistipes onderdonkii ERR1203947: Citric acid cycle
Organism: Alistipes onderdonkii ERR1203947
15 reactions and 12 genes.

- Citrate <-> cis-Aconitate + H2O in the cytosol. aconitase (half-reaction A, Citrate hydro-lyase) (EC 4.2.1.3), no gene assigned.
- cis-Aconitate + H2O <-> Isocitrate in the cytosol. aconitase (half-reaction B, Isocitrate hydro-lyase) (EC 4.2.1.3), no gene assigned.
- Isocitrate + NAD+ <-> 2-Oxoglutarate + CO2 + NADH in the cytosol. isocitrate dehydrogenase NAD (EC 1.1.1.41), no gene assigned.
- Isocitrate + NADP+ <-> 2-Oxoglutarate + CO2 + NADPH in the cytosol. isocitrate dehydrogenase (NADP) (EC 1.1.1.42), no gene assigned.
- CO2 + Reduced ferredoxin + Succinyl-CoA <-> 2-Oxoglutarate + CoA + Oxidized ferredoxin + H+ in the cytosol. 2-oxoglutarate synthase (rev) (EC 1.2.7.3), encoded by (ERR1203947.contigs.RAST.CDS.2576 or ERR1203947.contigs.RAST.CDS.426) or ERR1203947.contigs.RAST.CDS.2578 or (ERR1203947.contigs.RAST.CDS.2577 or ERR1203947.contigs.RAST.CDS.427) or ERR1203947.contigs.RAST.CDS.2575.
- Citrate + CoA + H+ <-> Acetyl-CoA + H2O + Oxaloacetate in the cytosol. Oxaloacetate synthase, reversible (EC 2.3.3.1, 2.3.3.3, 4.1.3.7), no gene assigned.
- L-malate + NAD+ <-> H+ + NADH + Oxaloacetate in the cytosol. Malate Dehydrogenase (EC 1.1.1.299, 1.1.1.37), encoded by ERR1203947.contigs.RAST.CDS.1922 or ERR1203947.contigs.RAST.CDS.1801.
- ATP + Oxaloacetate <-> ADP + CO2 + Phosphoenolpyruvate in the cytosol. phosphoenolpyruvate carboxykinase (EC 4.1.1.49), encoded by ERR1203947.contigs.RAST.CDS.1197.
- FADH2 + Ubiquinone-8 <-> FAD + Ubiquinol-8 in the cytosol. succinate dehyrdogenase (EC 1.3.99.1), encoded by ERR1203947.contigs.RAST.CDS.2913 and ERR1203947.contigs.RAST.CDS.2914.
- Fumarate + Menaquinol 8 -> Menaquinone 8 + Succinate in the cytosol. fumarate reductase (EC 1.3.99.1), encoded by ERR1203947.contigs.RAST.CDS.2914 or (ERR1203947.contigs.RAST.CDS.2914 and ERR1203947.contigs.RAST.CDS.2913).
- FAD + Succinate <-> FADH2 + Fumarate in the cytosol. succinate dehydrogenase (EC 1.3.5.2), encoded by ERR1203947.contigs.RAST.CDS.2914 and unknown gene and ERR1203947.contigs.RAST.CDS.2913.
- 2-Demethylmenaquinol 8 + Fumarate -> 2-Demethylmenaquinone 8 + Succinate in the cytosol. fumarate reductase (EC 1.3.99.1), encoded by ERR1203947.contigs.RAST.CDS.2914 or (ERR1203947.contigs.RAST.CDS.2914 and ERR1203947.contigs.RAST.CDS.2913).
- Ubiquinone-8 + Succinate -> Fumarate + Ubiquinol-8 in the cytosol. succinate dehydrogenase (irreversible) (EC 1.3.5.2), encoded by ERR1203947.contigs.RAST.CDS.2914 or (ERR1203947.contigs.RAST.CDS.2913 and ERR1203947.contigs.RAST.CDS.2914).
- Fumarate + Ubiquinol-8 -> Ubiquinone-8 + Succinate in the cytosol. fumarate reductase (EC 1.3.99.1), no gene assigned.
- Fumarate + H2O <-> L-malate in the cytosol. Fumarase (EC 4.2.1.2), encoded by ERR1203947.contigs.RAST.CDS.1797.